Pathway: Glutathione metabolism - Chitinimonas koreensis
KEGG pathway cks00480
Organism: Chitinimonas koreensis (Prokaryotes > Bacteria > Betaproteobacteria > Chitinimonas)
Derived from the reference map by orthology, which does not show that the pathway is active here.
Class: Metabolism > Metabolism of other amino acids

## Glutathione biosynthesis, glutamate => glutathione (module M00118, complete in this genome)
Step 1: L-Glutamate => gamma-L-Glutamyl-L-cysteine. ATP + L-Glutamate + L-Cysteine <=> ADP + Orthophosphate + gamma-L-Glutamyl-L-cysteine (R00894, EC 6.3.2.2). Catalysed by glutamate---cysteine ligase: gshA (H9L41_00335); glutamate---cysteine ligase / carboxylate-amine ligase: H9L41_12715.
Step 2: gamma-L-Glutamyl-L-cysteine => Glutathione. ATP + gamma-L-Glutamyl-L-cysteine + Glycine <=> ADP + Orthophosphate + Glutathione (R00497, EC 6.3.2.3). Catalysed by glutathione synthase: gshB (H9L41_00345).

## Further reactions
- Glutathione => Glutathione disulfide. Hydrogen peroxide + 2 Glutathione <=> Glutathione disulfide + 2 H2O (R00274, EC 1.11.1.9). Catalysed by glutathione peroxidase: H9L41_04105.
- Glutathione => Cys-Gly + L-Glutamate. Glutathione + H2O <=> Cys-Gly + L-Glutamate (R00494, EC 3.4.19.13). Catalysed by gamma-glutamyltranspeptidase / glutathione hydrolase: ggt (H9L41_06655), H9L41_16340.
- Cys-Gly => Glycine + L-Cysteine. Cys-Gly + H2O <=> L-Cysteine + Glycine (R00899, EC 3.4.11.2). Catalysed by aminopeptidase N: pepN (H9L41_19490).
- Glutathione + L-Amino acid => (5-L-Glutamyl)-L-amino acid + Cys-Gly. Glutathione + L-Amino acid <=> Cys-Gly + (5-L-Glutamyl)-L-amino acid (R01262, EC 2.3.2.2). Catalysed by gamma-glutamyltranspeptidase / glutathione hydrolase: ggt, H9L41_16340.
- RX + Glutathione => R-S-Glutathione. RX + Glutathione <=> Halide + R-S-Glutathione (R03522, EC 2.5.1.18). Catalysed by glutathione S-transferase: gstA (H9L41_00555), H9L41_01580, H9L41_03180, H9L41_04755, H9L41_06045, H9L41_06945.
- R-S-Glutathione => R-S-Cysteinylglycine + L-Glutamate. R-S-Glutathione + H2O <=> R-S-Cysteinylglycine + L-Glutamate (R03916, EC 2.3.2.2). Catalysed by gamma-glutamyltranspeptidase / glutathione hydrolase: ggt, H9L41_16340.
- R-S-Cysteinylglycine => S-Substituted L-cysteine + Glycine. R-S-Cysteinylglycine + H2O <=> S-Substituted L-cysteine + Glycine (R04951, EC 3.4.11.2). Catalysed by aminopeptidase N: pepN.
- NADP+ => NADPH. Isocitrate + NADP+ <=> 2-Oxoglutarate + CO2 + NADPH + H+ (R00267, EC 1.1.1.42). Catalysed by isocitrate dehydrogenase: icd (H9L41_02835).
- NADP+ => NADPH. beta-D-Glucose 6-phosphate + NADP+ <=> D-Glucono-1,5-lactone 6-phosphate + NADPH + H+ (R02736, EC 1.1.1.363, 1.1.1.49). Catalysed by glucose-6-phosphate 1-dehydrogenase: zwf (H9L41_09575).
- Putrescine => Spermidine. S-Adenosylmethioninamine + Putrescine <=> 5'-Methylthioadenosine + Spermidine (R01920, EC 2.5.1.16). Catalysed by spermidine synthase: H9L41_09410, H9L41_19245, H9L41_19540.
- Cadaverine => Aminopropylcadaverine. S-Adenosylmethioninamine + Cadaverine <=> 5'-Methylthioadenosine + Aminopropylcadaverine (R08359, EC 2.5.1.16). Catalysed by spermidine synthase: H9L41_09410, H9L41_19245, H9L41_19540.

## Modules complete in this genome
- Glutathione biosynthesis, glutamate => glutathione (M00118)
